Organism: Solanum tuberosum
Source: MapMan bin assignment (Mercator4 v7, UniTato)

Genes assigned to this bin (1):
- Soltu.DM.02G029990

MapMan bin: Protein homeostasis > ubiquitin-proteasome system > 26S proteasome > 20S core particle > assembly > assembly factor *(UMP1)
Identifier: 19.2.5.1.3.3
Parent bin: Protein homeostasis > ubiquitin-proteasome system > 26S proteasome > 20S core particle > assembly
